MapMan bin: Solute transport > carrier-mediated transport > CDF superfamily > CaCA family > cation exchanger (NCL/EF-CAX)
Species: Physcomitrium patens
Database: MapMan bin assignment (MapMan store resource 542)
Identifier: 24.2.9.1.4
Parent bin: Solute transport > carrier-mediated transport > CDF superfamily > CaCA family

Genes assigned to this bin (5):
pp3c13_7630v3.1, pp3c13_7636v3.1, pp3c19_13830v3.1, pp3c26_12600v3.1, pp3c3_4330v3.1
